Phosphotransferase system (PTS) - Deefgea tanakiae
KEGG pathway dtk02060
Organism: Deefgea tanakiae (Prokaryotes > Bacteria > Betaproteobacteria > Deefgea)
The steps and any description are KEGG's general ones. This genome's genes are matched to them by orthology.
Class: Environmental Information Processing > Membrane transport

The phosphoenolpyruvate (PEP)-dependent phosphotransferase system (PTS) is a major mechanism used by bacteria for uptake of carbohydrates, particularly hexoses, hexitols, and disaccharides, where the source of energy is from PEP. The PTS consists of two general components, enzyme I (EI) and histidine phosphocarrier protein (HPr), and of membrane-bound sugar specific permeases (enzymes II). Each enzyme II (EII) complex consists of one or two hydrophobic integral membrane domains (domains C and D) and two hydrophilic domains (domains A and B). EII complexes may exist as distinct proteins or as a single multidomain protein. The PTS catalyzes the uptake of carbohydrates and their conversion into their respective phosphoesters during transport. There are four successive phosphoryl transfers in the PTS. Initial autophosphorylation of EI, using PEP as a substrate, is followed by transfer of the phosphoryl group from EI to HPr. EIIA catalyzes the self-phosphoryl transfer from HPr after which the phosphoryl group is transferred to histidine or cysteine residues of EIIB. The sugar is transported through the membrane-bound EIIC and is phosphorylated by the appropriate sugar-specific EIIB.

Interactions and regulation (reference wiring, genes placed by orthology)
  Key: -> activation, -| inhibition, => induced expression, =| repressed expression, --- binding, -+- dissociation, ..> indirect effect, -/- lost interaction, ... state change.
  ptsP -> K4H28_13880 [ptsH]/K4H28_14870 [ptsH] (phosphorylation)
  K4H28_13880 [ptsH]/K4H28_14870 [ptsH] -> ptsG; nagE; K4H28_13885 [manXa] (phosphorylation)
  ptsG is linked to D-Glucose 6-phosphate (relation type not given)
  K4H28_13885 [manXa] is linked to D-Mannose 6-phosphate (relation type not given)
  nagE is linked to N-Acetyl-D-glucosamine 6-phosphate (relation type not given)
  ptsP -> ptsP/K4H28_13880 [ptsH]/K4H28_14870 [ptsH] (phosphorylation)
  D-Glucose is linked to ptsG (relation type not given)
  D-Mannose is linked to K4H28_13885 [manXa] (relation type not given)
  N-Acetyl-D-glucosamine is linked to nagE (relation type not given)
  Nitrogen is linked to ptsN (relation type not given)

Genes
  ptsP (K4H28_13875): phosphoenolpyruvate--protein phosphotransferase [K08483; EC 2.7.3.9]
  K4H28_13880: HPr family phosphocarrier protein [K02784]
  K4H28_14870: HPr family phosphocarrier protein [K02784]
  ptsG (K4H28_14885): PTS glucose transporter subunit IIBC [K02779; EC 2.7.1.199]
  nagE (K4H28_06450): N-acetylglucosamine-specific PTS transporter subunit IIBC [K02804; EC 2.7.1.193]
  K4H28_13885: PTS fructose transporter subunit IIA [K02793; EC 2.7.1.191]
  ptsP (K4H28_14875): phosphoenolpyruvate--protein phosphotransferase [K23993; EC 2.7.3.9, 2.7.1.202]
  ptsN (K4H28_02700): PTS IIA-like nitrogen regulatory protein PtsN [K02806; EC 2.7.1.-]
